Organism: Ananas comosus. Proteins placed by automatic annotation (unreviewed entries).

Member: ferredoxin--NADP(+) reductase (EC 1.18.1.2). Genes: LOC109707331 (A0A199VDD2), LOC109712871 (A0A6P5FG73)
  2 reduced [2Fe-2S]-[ferredoxin] + NADP(+) + H(+) = 2 oxidized [2Fe-2S]-[ferredoxin] + NADPH [RHEA:20125]

Pathway: photosynthesis (energy metabolism) in Ananas comosus.
